Mycobactin biosynthesis in Streptomyces genisteinicus

Class: Siderophore biosynthesis. Proteins placed by automatic annotation (unreviewed entries).

Other members. Genes: IAG43_02185 (A0A7H0HMT0), IAG43_11125 (A0A7H0HSB4), IAG43_23930 (A0A7H0HYR3)
